Clusters of the STRING functional association network
Organism: Juglans regia

Glycosyl hydrolases 36, and Formiminotransferase domain: LOC108986725, LOC108990580, LOC108996567, LOC108998358, LOC109012369
Glycerophospholipid metabolism: LOC108979108, LOC108979486, LOC108980052, LOC108980768, LOC108981014, LOC108984053, LOC108984432, LOC108985424, LOC108987757, LOC108989599, LOC108989938, LOC108990691, LOC108990719, LOC108991286, LOC108991699, LOC108992226, LOC108993443, LOC108993504, LOC108993667, LOC108994433, LOC108994653, LOC108994775, LOC108995554, LOC108995583, LOC108996280, LOC108996489, LOC108997125, LOC108997236, LOC108998882, LOC109002485, LOC109003004, LOC109003812, LOC109005216, LOC109006694, LOC109007076, LOC109007452, LOC109007453, LOC109007544, LOC109007687, LOC109007794, LOC109009015, LOC109009583, LOC109009838, LOC109010522, LOC109011028, LOC109011026, LOC109012506, LOC109012712, LOC109013078, LOC109013124, LOC109013902, LOC109014019, LOC109014064, LOC109014780, LOC109015008, LOC109015640, LOC109020163, LOC109021076, LOC109022172, LOC109022175
Ether lipid metabolism, and Phosphatidylserine 1-acylhydrolase activity: LOC108979108, LOC108980052, LOC108980768, LOC108981014, LOC108984053, LOC108984432, LOC108985424, LOC108987757, LOC108989599, LOC108989938, LOC108990691, LOC108991286, LOC108991699, LOC108992226, LOC108994433, LOC108994653, LOC108994775, LOC108995554, LOC108995583, LOC108996489, LOC108997125, LOC108997236, LOC108998882, LOC109002485, LOC109003812, LOC109005216, LOC109007076, LOC109007452, LOC109007453, LOC109007544, LOC109007687, LOC109007794, LOC109009015, LOC109009838, LOC109011028, LOC109011026, LOC109012506, LOC109013124, LOC109013902, LOC109014019, LOC109014780, LOC109015008, LOC109020163, LOC109021076, LOC109022172, LOC109022175
Ether lipid metabolism, and Phosphatidylserine 1-acylhydrolase activity: LOC108979108, LOC108980052, LOC108980768, LOC108981014, LOC108984432, LOC108985424, LOC108987757, LOC108989599, LOC108989938, LOC108990691, LOC108991286, LOC108991699, LOC108992226, LOC108994433, LOC108994653, LOC108995554, LOC108995583, LOC108996489, LOC108997125, LOC108997236, LOC109002485, LOC109003812, LOC109005216, LOC109007076, LOC109007452, LOC109007453, LOC109007544, LOC109007794, LOC109009015, LOC109009838, LOC109011026, LOC109012506, LOC109013124, LOC109013902, LOC109014780, LOC109015008, LOC109020163, LOC109022172, LOC109022175
Ether lipid metabolism, and Phosphatidylserine 1-acylhydrolase activity: LOC108979108, LOC108980052, LOC108980768, LOC108981014, LOC108985424, LOC108987757, LOC108989599, LOC108989938, LOC108990691, LOC108991286, LOC108992226, LOC108994433, LOC108994653, LOC108995583, LOC108996489, LOC108997236, LOC109003812, LOC109005216, LOC109007076, LOC109007452, LOC109007453, LOC109007544, LOC109007794, LOC109009015, LOC109009838, LOC109012506, LOC109013124, LOC109013902, LOC109014780, LOC109015008, LOC109022175
Phospholipase D C terminal , and Phosphoesterase: LOC108979108, LOC108980052, LOC108980768, LOC108981014, LOC108990691, LOC108991286, LOC108992226, LOC108994433, LOC108994653, LOC108995583, LOC108996489, LOC109005216, LOC109009015, LOC109009838, LOC109013124, LOC109013902, LOC109022175
Phosphoesterase family, and Phospholipase D, plant: LOC108979108, LOC108980052, LOC108981014, LOC108990691, LOC108991286, LOC108994433, LOC108994653, LOC108995583, LOC108996489, LOC109009015, LOC109013124
Phospholipase D, plant, and Phospholipid methyltransferase: LOC108979108, LOC108980052, LOC108981014, LOC108991286, LOC108996489
Phosphatidylethanolamine metabolic process, and Phosphatidylserine 1-acylhydrolase activity: LOC108985424, LOC108987757, LOC108989938, LOC108997236, LOC109003812, LOC109007076, LOC109007794, LOC109012506, LOC109014780, LOC109015008
Synthesis of PS, and Phosphatidylserine decarboxylase: LOC108989938, LOC109003812, LOC109007076, LOC109007794, LOC109012506
1-acylglycerophosphoserine O-acyltransferase activity: LOC108984432, LOC108991699, LOC108995554, LOC108997125, LOC109011026, LOC109022172
Mixed, incl. Phospholipase D, eukaryotic type, and Diacylglycerol kinase, plant: LOC108984053, LOC108994775, LOC109007687, LOC109011028, LOC109014019
CDP-alcohol phosphatidyltransferase, and Phosphatidate cytidylyltransferase activity: LOC108979486, LOC108990719, LOC108993443, LOC108993504, LOC108996280, LOC109003004, LOC109006694, LOC109010522, LOC109013078, LOC109014064
CDP-diacylglycerol-inositol 3-phosphatidyltransferase, eukaryote, and Cytidylyltransferase family: LOC108990719, LOC108993443, LOC108996280, LOC109006694, LOC109014064
Glycerolipid metabolism: LOC108980358, LOC108981505, LOC108981658, LOC108982040, LOC108982051, LOC108982438, LOC108983607, LOC108984380, LOC108984710, LOC108984981, LOC108985388, LOC108985608, LOC108985884, LOC108986233, LOC108986311, LOC108986726, LOC108987624, LOC108988196, LOC108988407, LOC108988443, LOC108990958, LOC108992756, LOC108993239, LOC108993678, LOC108994904, LOC108994926, LOC108995189, LOC108995196, LOC108998102, LOC108998682, LOC108998708, LOC108999232, LOC109000668, LOC109000998, LOC109004867, LOC109005204, LOC109005256, LOC109005305, LOC109005661, LOC109005853, LOC109006642, LOC109006878, LOC109007669, LOC109008297, LOC109008399, LOC109008819, LOC109009388, LOC109009660, LOC109009971, LOC109010201, LOC109010571, LOC109011752, LOC109012453, LOC109012499, LOC109012498, LOC109013528, LOC109013849, LOC109020494
Phosphate acyltransferases, and glycerol-3-phosphate dehydrogenase complex: LOC108980358, LOC108981658, LOC108982040, LOC108982051, LOC108982438, LOC108983607, LOC108984380, LOC108985388, LOC108986233, LOC108986311, LOC108986726, LOC108988196, LOC108992756, LOC108993239, LOC108993678, LOC108994904, LOC108995196, LOC108998102, LOC108998682, LOC108998708, LOC109005256, LOC109006642, LOC109007669, LOC109009660, LOC109010201, LOC109010571, LOC109012453, LOC109012499, LOC109012498, LOC109013849
glycerol-3-phosphate O-acyltransferase activity, and Triglyceride catabolism: LOC108980358, LOC108981658, LOC108982040, LOC108982438, LOC108986311, LOC108986726, LOC108992756, LOC108994904, LOC108995196, LOC108998102, LOC109006642, LOC109010201, LOC109010571, LOC109012453, LOC109013849
glycerol-3-phosphate O-acyltransferase activity, and glycerol-3-phosphate 2-O-acyltransferase activity: LOC108981658, LOC108982040, LOC108982438, LOC108986311, LOC108994904, LOC108995196, LOC108998102, LOC109006642, LOC109010201, LOC109012453
glycerol-3-phosphate O-acyltransferase activity: LOC108982438, LOC108995196, LOC108998102, LOC109006642, LOC109010201
1-acylglycerol-3-phosphate O-acyltransferase activity, and Phosphatidate (PA) phosphatase-related: LOC108983607, LOC108984380, LOC108985388, LOC108986233, LOC108988196, LOC108993239, LOC108993678, LOC108998682, LOC109005256, LOC109007669, LOC109009660, LOC109012499, LOC109012498
Phosphatidate (PA) phosphatase-related, and 1-acyl-sn-glycerol-3-phosphate acyltransferase: LOC108993678, LOC108998682, LOC109005256, LOC109007669, LOC109012499
Glycerolipid metabolism: LOC108981505, LOC108984981, LOC108985608, LOC108985884, LOC108987624, LOC108988407, LOC108988443, LOC108990958, LOC108994926, LOC108999232, LOC109000668, LOC109000998, LOC109004867, LOC109005204, LOC109005305, LOC109005661, LOC109005853, LOC109006878, LOC109008297, LOC109008399, LOC109008819, LOC109009388, LOC109009971, LOC109011752, LOC109013528
Mixed, incl. Phospholipid:diacylglycerol acyltransferase activity, and Diacylglycerol kinase accessory domain (presumed): LOC108981505, LOC108985608, LOC108987624, LOC108988407, LOC108988443, LOC108990958, LOC108994926, LOC109000668, LOC109004867, LOC109005204, LOC109005305, LOC109005661, LOC109008399, LOC109008819, LOC109009388, LOC109009971, LOC109011752
Mixed, incl. Phospholipid:diacylglycerol acyltransferase activity, and LIPIN family: LOC108985608, LOC108987624, LOC108988407, LOC108988443, LOC109000668, LOC109005305, LOC109005661, LOC109008399, LOC109008819, LOC109009388, LOC109009971, LOC109011752
Diacylglycerol O-acyltransferase 1, and Phospholipid:diacylglycerol acyltransferase activity: LOC109000668, LOC109005305, LOC109009388, LOC109009971, LOC109011752
Mixed, incl. Ribosomal protein L15, bacterial-type, and Ribosomal protein L13, bacterial-type: LOC108979895, LOC108981584, LOC108996301, LOC109000344, LOC109005836, LOC109008911, LOC109009183, LOC109009178
Diacylglycerol glucosyltransferase, N-terminal, and Digalactosyldiacylglycerol synthase 1/2: LOC108999232, LOC109000998, LOC109006878, LOC109008297, LOC109013528
glycerol-3-phosphate catabolic process, and Glycerophospholipid catabolism: LOC108982061, LOC108988977, LOC109000063, LOC109002949, LOC109003648, LOC109010573, LOC109017797
Phosphatidylcholine biosynthetic process, and Ethanolamine-phosphate cytidylyltransferase: LOC108981461, LOC108981788, LOC108986188, LOC108989304, LOC108990014, LOC108992110, LOC108996793, LOC108997923, LOC108998563, LOC108999329, LOC109002517, LOC109006253, LOC109008151, LOC109010256, LOC109011383, LOC109017183, LOC109020045
Phosphatidylcholine biosynthetic process, and Ethanolamine-phosphate cytidylyltransferase: LOC108986188, LOC108989304, LOC108990014, LOC108992110, LOC108996793, LOC108998563, LOC109002517, LOC109006253, LOC109008151, LOC109010256, LOC109011383, LOC109020045
CDP-choline pathway: LOC108986188, LOC108989304, LOC108996793, LOC108998563, LOC109011383
Phosphoesterase family, and Phospholipase D C terminal: LOC108979422, LOC108992225, LOC109008817, LOC109013678, LOC109015953
Phosphatidylinositol phosphate biosynthetic process, and Phospholipase C, catalytic domain (part): LOC108981960, LOC108982873, LOC108983207, LOC108983628, LOC108984744, LOC108987413, LOC108989104, LOC108990944, LOC108991526, LOC108991834, LOC108991835, LOC108992787, LOC108995161, LOC108996221, LOC108996315, LOC108996505, LOC108997630, LOC108999238, LOC108999967, LOC109000974, LOC109002203, LOC109002288, LOC109003302, LOC109003986, LOC109004977, LOC109004974, LOC109004985, LOC109005419, LOC109005695, LOC109007033, LOC109007108, LOC109007442, LOC109008131, LOC109008181, LOC109008905, LOC109009112, LOC109009366, LOC109011584, LOC109012314, LOC109012436, LOC109012437, LOC109014353, LOC109015541, LOC109016871, LOC109017165, LOC109021848, LOC109022095
Inositol phosphate metabolism: LOC108981960, LOC108982873, LOC108983628, LOC108984744, LOC108987413, LOC108989104, LOC108990944, LOC108991526, LOC108991834, LOC108991835, LOC108995161, LOC108996221, LOC108996315, LOC108997630, LOC108999238, LOC109000974, LOC109002203, LOC109002288, LOC109003302, LOC109003986, LOC109004977, LOC109004974, LOC109004985, LOC109005419, LOC109005695, LOC109007033, LOC109007108, LOC109007442, LOC109008181, LOC109008905, LOC109009112, LOC109009366, LOC109011584, LOC109012314, LOC109012436, LOC109012437, LOC109014353, LOC109015541, LOC109016871, LOC109017165, LOC109021848, LOC109022095
Phosphatidylinositol phosphate kinases, and Phosphatidylinositol-mediated signaling: LOC108981960, LOC108984744, LOC108987413, LOC108989104, LOC108991834, LOC108991835, LOC108995161, LOC108996221, LOC108996315, LOC108999238, LOC109002203, LOC109002288, LOC109003302, LOC109005695, LOC109007033, LOC109007108, LOC109007442, LOC109008905, LOC109009112, LOC109011584, LOC109012314, LOC109012436, LOC109012437, LOC109021848, LOC109022095
Phosphatidylinositol-mediated signaling, and Phosphatidylinositol phosphate kinases: LOC108984744, LOC108987413, LOC108989104, LOC108991834, LOC108991835, LOC108995161, LOC108996221, LOC108996315, LOC108999238, LOC109002203, LOC109002288, LOC109003302, LOC109005695, LOC109007033, LOC109007442, LOC109008905, LOC109009112, LOC109011584, LOC109012437, LOC109022095
Phosphatidylinositol-mediated signaling, and phosphatidylinositol-4-phosphate phosphatase activity: LOC108984744, LOC108987413, LOC108991834, LOC108991835, LOC108995161, LOC108996221, LOC108999238, LOC109002203, LOC109002288, LOC109003302, LOC109005695, LOC109007033, LOC109007442, LOC109008905, LOC109022095
Phosphatidylinositol-mediated signaling, and phosphatidylinositol-4-phosphate phosphatase activity: LOC108984744, LOC108991834, LOC108995161, LOC108996221, LOC108999238, LOC109002203, LOC109003302, LOC109007442, LOC109008905, LOC109022095
phosphatidylinositol-4-phosphate phosphatase activity, and Phosphoinositide 3-kinase, catalytic domain: LOC108995161, LOC108996221, LOC109003302, LOC109007442, LOC109008905
Synthesis of PIPs at the late endosome membrane: LOC108982873, LOC108983628, LOC108990944, LOC108991526, LOC108997630, LOC109000974, LOC109003986, LOC109004977, LOC109004974, LOC109004985, LOC109005419, LOC109008181, LOC109009366, LOC109014353, LOC109015541, LOC109016871, LOC109017165
